Clusters of the STRING functional association network
Organism: Phaseolus vulgaris
Each line gives the genes, then the name.

V7AGG7_PHAVU, V7AI79_PHAVU, V7AIJ6_PHAVU, V7ALB8_PHAVU, V7AP47_PHAVU, V7AP61_PHAVU, V7AQD4_PHAVU, V7AR50_PHAVU, V7AS80_PHAVU, V7AWR9_PHAVU, V7AYB5_PHAVU, V7B1N7_PHAVU, V7B3B2_PHAVU, V7BEM9_PHAVU, V7BF82_PHAVU, V7BJV3_PHAVU, V7BMG0_PHAVU, V7BNH5_PHAVU, V7BPH1_PHAVU, V7BQB8_PHAVU, V7BU54_PHAVU, V7BUL2_PHAVU, V7BV24_PHAVU, V7BW74_PHAVU, V7C111_PHAVU, V7C2L6_PHAVU, V7C3D7_PHAVU, V7C7A5_PHAVU, V7CA32_PHAVU, V7CA60_PHAVU, V7CAJ5_PHAVU, V7CB77_PHAVU, V7CCM6_PHAVU, V7CCT7_PHAVU, V7CIA7_PHAVU, V7CSJ9_PHAVU, V7CTZ9_PHAVU, V7CW27_PHAVU, V7CZ73_PHAVU, V7D0I2_PHAVU -> Mixed, incl. MULE transposase domain, and Zinc finger, BED-type
V7AGG7_PHAVU, V7AI79_PHAVU, V7AIJ6_PHAVU, V7ALB8_PHAVU, V7AP47_PHAVU, V7AQD4_PHAVU, V7AR50_PHAVU, V7AS80_PHAVU, V7AWR9_PHAVU, V7AYB5_PHAVU, V7B1N7_PHAVU, V7B3B2_PHAVU, V7BEM9_PHAVU, V7BJV3_PHAVU, V7BMG0_PHAVU, V7BNH5_PHAVU, V7BPH1_PHAVU, V7BQB8_PHAVU, V7BU54_PHAVU, V7BUL2_PHAVU, V7BV24_PHAVU, V7C111_PHAVU, V7C2L6_PHAVU, V7C3D7_PHAVU, V7C7A5_PHAVU, V7CA32_PHAVU, V7CA60_PHAVU, V7CAJ5_PHAVU, V7CB77_PHAVU, V7CCM6_PHAVU, V7CCT7_PHAVU, V7CTZ9_PHAVU, V7CW27_PHAVU, V7CZ73_PHAVU, V7D0I2_PHAVU -> Mixed, incl. MULE transposase domain, and HAT, C-terminal dimerisation domain
V7AGG7_PHAVU, V7AIJ6_PHAVU, V7ALB8_PHAVU, V7AP47_PHAVU, V7AR50_PHAVU, V7AWR9_PHAVU, V7AYB5_PHAVU, V7B1N7_PHAVU, V7B3B2_PHAVU, V7BEM9_PHAVU, V7BJV3_PHAVU, V7BMG0_PHAVU, V7BNH5_PHAVU, V7BPH1_PHAVU, V7BU54_PHAVU, V7BUL2_PHAVU, V7BV24_PHAVU, V7C111_PHAVU, V7C2L6_PHAVU, V7C3D7_PHAVU, V7CA32_PHAVU, V7CA60_PHAVU, V7CAJ5_PHAVU, V7CTZ9_PHAVU, V7CW27_PHAVU, V7CZ73_PHAVU, V7D0I2_PHAVU -> Mixed, incl. MULE transposase domain, and HAT, C-terminal dimerisation domain
V7AIJ6_PHAVU, V7ALB8_PHAVU, V7AWR9_PHAVU, V7B3B2_PHAVU, V7BEM9_PHAVU, V7BJV3_PHAVU, V7BMG0_PHAVU, V7BPH1_PHAVU, V7BUL2_PHAVU, V7BV24_PHAVU, V7C111_PHAVU, V7C3D7_PHAVU, V7CA60_PHAVU, V7CAJ5_PHAVU, V7CTZ9_PHAVU, V7CW27_PHAVU, V7D0I2_PHAVU -> Mostly uncharacterized, incl. MuDR family transposase, and PORR family
V7AIJ6_PHAVU, V7BMG0_PHAVU, V7C3D7_PHAVU, V7CA60_PHAVU, V7CTZ9_PHAVU, V7D0I2_PHAVU -> Mixed, incl. MuDR family transposase, and PORR family
V7AWR9_PHAVU, V7B3B2_PHAVU, V7BJV3_PHAVU, V7BPH1_PHAVU, V7BUL2_PHAVU, V7BV24_PHAVU, V7CAJ5_PHAVU -> Mixed, incl. Plant mutator transposase zinc finger, and MULE transposase domain
V7AGG7_PHAVU, V7AYB5_PHAVU, V7BNH5_PHAVU, V7BU54_PHAVU, V7CA32_PHAVU, V7CZ73_PHAVU -> Transposase-like protein DAYSLEEPER, and Zinc finger, PMZ-type
V7AP61_PHAVU, V7BF82_PHAVU, V7BW74_PHAVU, V7CIA7_PHAVU, V7CSJ9_PHAVU -> Mixed, incl. Retrotransposon gag protein , and Gag-polypeptide of LTR copia-type
V7AJU5_PHAVU, V7AL40_PHAVU, V7ALB6_PHAVU, V7AZT2_PHAVU, V7BDU0_PHAVU, V7BH41_PHAVU, V7BHE0_PHAVU, V7BMF5_PHAVU, V7BQ47_PHAVU, V7BTV4_PHAVU, V7C3Q0_PHAVU, V7CBV9_PHAVU, V7CFQ5_PHAVU, V7CKI4_PHAVU, V7CL67_PHAVU -> Protein of unknown function (DUF 659), and MULE transposase domain
V7AJU5_PHAVU, V7AL40_PHAVU, V7ALB6_PHAVU, V7AZT2_PHAVU, V7BDU0_PHAVU, V7BH41_PHAVU, V7BMF5_PHAVU, V7BQ47_PHAVU, V7BTV4_PHAVU, V7CFQ5_PHAVU -> Mixed, incl. Domain of unknown function DUF659, and Minus-end-directed microtubule motor activity
V7AL40_PHAVU, V7ALB6_PHAVU, V7AZT2_PHAVU, V7BTV4_PHAVU, V7CFQ5_PHAVU -> Mixed, incl. Minus-end-directed microtubule motor activity, and BED zinc finger
V7BHE0_PHAVU, V7C3Q0_PHAVU, V7CBV9_PHAVU, V7CKI4_PHAVU, V7CL67_PHAVU -> Protein of unknown function (DUF 659), and MULE transposase domain
V7ANU7_PHAVU, V7AQK9_PHAVU, V7B6C6_PHAVU, V7BDV3_PHAVU, V7BJ64_PHAVU, V7BJS6_PHAVU, V7BNT7_PHAVU, V7BSU5_PHAVU, V7C265_PHAVU, V7CA35_PHAVU, V7CA46_PHAVU, V7CU74_PHAVU, V7CYL3_PHAVU -> Mixed, incl. HAT, C-terminal dimerisation domain, and Domain of unknown function DUF659
V7ANU7_PHAVU, V7BDV3_PHAVU, V7BNT7_PHAVU, V7CA35_PHAVU, V7CA46_PHAVU, V7CU74_PHAVU, V7CYL3_PHAVU -> HAT, C-terminal dimerisation domain, and Domain of unknown function DUF659
V7AJP2_PHAVU, V7ALY0_PHAVU, V7ALZ1_PHAVU, V7BR55_PHAVU, V7BU27_PHAVU, V7C4P9_PHAVU, V7C5M7_PHAVU, V7C650_PHAVU, V7CC25_PHAVU, V7CHS0_PHAVU -> mRNA cleavage and polyadenylation specificity factor complex, and Zinc knuckle CX2CX3GHX4C
V7AQK9_PHAVU, V7B6C6_PHAVU, V7BJ64_PHAVU, V7BJS6_PHAVU, V7BSU5_PHAVU, V7C265_PHAVU -> Mixed, incl. FLC EXPRESSOR/FLX-like, and HAT, C-terminal dimerisation domain
V7ASB0_PHAVU, V7BFI9_PHAVU, V7BQC0_PHAVU, V7C4N8_PHAVU, V7C936_PHAVU -> HAT, C-terminal dimerisation domain, and MULE transposase domain
V7AEB4_PHAVU, V7BFH1_PHAVU, V7CKL4_PHAVU, V7CPK8_PHAVU, V7CUE6_PHAVU -> Retrotransposon gag protein , and BED zinc finger
V7AJP2_PHAVU, V7BR55_PHAVU, V7BU27_PHAVU, V7C4P9_PHAVU, V7C5M7_PHAVU -> mRNA 3-end processing by stem-loop binding and cleavage, and N6-methyladenosine-containing RNA binding
V7AHR9_PHAVU, V7AMF0_PHAVU, V7AP67_PHAVU, V7APG8_PHAVU, V7AR86_PHAVU, V7AY96_PHAVU, V7AZ31_PHAVU, V7B0J6_PHAVU, V7B261_PHAVU, V7BDM7_PHAVU, V7BEN3_PHAVU, V7BGM5_PHAVU, V7BH34_PHAVU, V7BLQ0_PHAVU, V7BML5_PHAVU, V7BP52_PHAVU, V7BRE8_PHAVU, V7BRX5_PHAVU, V7BU62_PHAVU, V7BXN4_PHAVU, V7BY30_PHAVU, V7BYE3_PHAVU, V7C9M8_PHAVU, V7CB23_PHAVU, V7CD46_PHAVU, V7CLX4_PHAVU, V7CU14_PHAVU, V7CVP8_PHAVU -> MULE transposase domain, and Transposase-like protein DAYSLEEPER
V7AMF0_PHAVU, V7AP67_PHAVU, V7APG8_PHAVU, V7AR86_PHAVU, V7BH34_PHAVU, V7BLQ0_PHAVU, V7BML5_PHAVU, V7BP52_PHAVU, V7BU62_PHAVU, V7BXN4_PHAVU, V7BY30_PHAVU, V7BYE3_PHAVU, V7C9M8_PHAVU, V7CD46_PHAVU, V7CU14_PHAVU, V7CVP8_PHAVU -> Mixed, incl. Transposase-like protein DAYSLEEPER, and DDE transposase sub-family
V7AP67_PHAVU, V7BLQ0_PHAVU, V7BML5_PHAVU, V7BP52_PHAVU, V7BU62_PHAVU, V7BXN4_PHAVU, V7BY30_PHAVU, V7BYE3_PHAVU, V7C9M8_PHAVU, V7CD46_PHAVU, V7CU14_PHAVU -> Mixed, incl. Transposase-like protein DAYSLEEPER, and BED zinc finger
V7BML5_PHAVU, V7BP52_PHAVU, V7BY30_PHAVU, V7BYE3_PHAVU, V7CU14_PHAVU -> Mixed, incl. APO domain, and DDE transposase sub-family
V7AY96_PHAVU, V7AZ31_PHAVU, V7B0J6_PHAVU, V7B261_PHAVU, V7BDM7_PHAVU, V7BGM5_PHAVU, V7BRE8_PHAVU, V7BRX5_PHAVU, V7CB23_PHAVU, V7CLX4_PHAVU -> Transposase, MuDR, plant, and FHY3/FAR1 family
V7B0J6_PHAVU, V7BGM5_PHAVU, V7BRE8_PHAVU, V7BRX5_PHAVU, V7CB23_PHAVU -> DDE transposase sub-family, and Transposase-like protein DAYSLEEPER
T2DQ33_PHAVU, V7ADK0_PHAVU, V7AER3_PHAVU, V7AFE0_PHAVU, V7AGI5_PHAVU, V7ALV4_PHAVU, V7AMZ3_PHAVU, V7ASJ3_PHAVU, V7AWX5_PHAVU, V7AXA5_PHAVU, V7AYK5_PHAVU, V7B178_PHAVU, V7B244_PHAVU, V7B6R8_PHAVU, V7B7Q5_PHAVU, V7BB31_PHAVU, V7BF38_PHAVU, V7BG99_PHAVU, V7BHJ8_PHAVU, V7BI08_PHAVU, V7BIF9_PHAVU, V7BIW9_PHAVU, V7BJF3_PHAVU, V7BKN3_PHAVU, V7BM68_PHAVU, V7BMP5_PHAVU, V7BVJ2_PHAVU, V7BVL1_PHAVU, V7BVL8_PHAVU, V7BXM1_PHAVU, V7BY15_PHAVU, V7BYB9_PHAVU, V7BZA9_PHAVU, V7C070_PHAVU, V7C1N7_PHAVU, V7C3T2_PHAVU, V7C565_PHAVU, V7C5B6_PHAVU, V7C7M3_PHAVU, V7C7P0_PHAVU, V7C9U5_PHAVU, V7CA02_PHAVU, V7CA70_PHAVU, V7CAV5_PHAVU, V7CDZ9_PHAVU, V7CFH8_PHAVU, V7CG01_PHAVU, V7CH07_PHAVU, V7CJL1_PHAVU, V7CK00_PHAVU, V7CLR5_PHAVU, V7CM16_PHAVU, V7CMH0_PHAVU, V7CNI9_PHAVU, V7CXN7_PHAVU, V7CYN8_PHAVU, V7CZG0_PHAVU -> Mixed, incl. QUIRKY-like, third C2 domain, and Kelch
T2DQ33_PHAVU, V7ADK0_PHAVU, V7AFE0_PHAVU, V7AGI5_PHAVU, V7ALV4_PHAVU, V7AMZ3_PHAVU, V7ASJ3_PHAVU, V7AWX5_PHAVU, V7AXA5_PHAVU, V7AYK5_PHAVU, V7B178_PHAVU, V7B244_PHAVU, V7B6R8_PHAVU, V7B7Q5_PHAVU, V7BB31_PHAVU, V7BF38_PHAVU, V7BG99_PHAVU, V7BHJ8_PHAVU, V7BI08_PHAVU, V7BIF9_PHAVU, V7BIW9_PHAVU, V7BKN3_PHAVU, V7BM68_PHAVU, V7BMP5_PHAVU, V7BVJ2_PHAVU, V7BVL1_PHAVU, V7BVL8_PHAVU, V7BXM1_PHAVU, V7BY15_PHAVU, V7BZA9_PHAVU, V7C070_PHAVU, V7C1N7_PHAVU, V7C3T2_PHAVU, V7C5B6_PHAVU, V7C7M3_PHAVU, V7C7P0_PHAVU, V7C9U5_PHAVU, V7CA70_PHAVU, V7CAV5_PHAVU, V7CG01_PHAVU, V7CH07_PHAVU, V7CJL1_PHAVU, V7CK00_PHAVU, V7CLR5_PHAVU, V7CNI9_PHAVU, V7CXN7_PHAVU, V7CYN8_PHAVU, V7CZG0_PHAVU -> Mixed, incl. QUIRKY-like, third C2 domain, and Brevis radix (BRX) domain
T2DQ33_PHAVU, V7ADK0_PHAVU, V7AFE0_PHAVU, V7ALV4_PHAVU, V7AMZ3_PHAVU, V7ASJ3_PHAVU, V7AWX5_PHAVU, V7AXA5_PHAVU, V7AYK5_PHAVU, V7B178_PHAVU, V7B244_PHAVU, V7B6R8_PHAVU, V7B7Q5_PHAVU, V7BB31_PHAVU, V7BF38_PHAVU, V7BG99_PHAVU, V7BI08_PHAVU, V7BIF9_PHAVU, V7BKN3_PHAVU, V7BM68_PHAVU, V7BMP5_PHAVU, V7BVJ2_PHAVU, V7BVL1_PHAVU, V7BVL8_PHAVU, V7BXM1_PHAVU, V7C070_PHAVU, V7C1N7_PHAVU, V7C3T2_PHAVU, V7C5B6_PHAVU, V7C7M3_PHAVU, V7C7P0_PHAVU, V7C9U5_PHAVU, V7CA70_PHAVU, V7CG01_PHAVU, V7CH07_PHAVU, V7CJL1_PHAVU, V7CK00_PHAVU, V7CLR5_PHAVU, V7CNI9_PHAVU, V7CXN7_PHAVU, V7CYN8_PHAVU, V7CZG0_PHAVU -> Mixed, incl. QUIRKY-like, third C2 domain, and Transcription factor BRX N-terminal domain
T2DQ33_PHAVU, V7ADK0_PHAVU, V7ALV4_PHAVU, V7AMZ3_PHAVU, V7ASJ3_PHAVU, V7AWX5_PHAVU, V7AXA5_PHAVU, V7AYK5_PHAVU, V7B178_PHAVU, V7B244_PHAVU, V7B7Q5_PHAVU, V7BB31_PHAVU, V7BF38_PHAVU, V7BG99_PHAVU, V7BI08_PHAVU, V7BIF9_PHAVU, V7BKN3_PHAVU, V7BVJ2_PHAVU, V7BVL1_PHAVU, V7BVL8_PHAVU, V7BXM1_PHAVU, V7C070_PHAVU, V7C1N7_PHAVU, V7C5B6_PHAVU, V7C7M3_PHAVU, V7C7P0_PHAVU, V7C9U5_PHAVU, V7CA70_PHAVU, V7CG01_PHAVU, V7CH07_PHAVU, V7CJL1_PHAVU, V7CK00_PHAVU, V7CLR5_PHAVU, V7CNI9_PHAVU, V7CXN7_PHAVU, V7CYN8_PHAVU -> Mostly uncharacterized, incl. QUIRKY-like, third C2 domain, and Pleckstrin homology domain
T2DQ33_PHAVU, V7ADK0_PHAVU, V7ALV4_PHAVU, V7AWX5_PHAVU, V7B7Q5_PHAVU, V7BB31_PHAVU, V7BF38_PHAVU, V7BG99_PHAVU, V7BIF9_PHAVU, V7BVL1_PHAVU, V7BXM1_PHAVU, V7C070_PHAVU, V7C1N7_PHAVU, V7C5B6_PHAVU, V7C9U5_PHAVU, V7CA70_PHAVU, V7CG01_PHAVU, V7CJL1_PHAVU, V7CK00_PHAVU, V7CNI9_PHAVU -> Mixed, incl. QUIRKY-like, third C2 domain, and Pleckstrin homology domain
T2DQ33_PHAVU, V7AWX5_PHAVU, V7BB31_PHAVU, V7BF38_PHAVU, V7BIF9_PHAVU, V7BXM1_PHAVU, V7C070_PHAVU, V7CA70_PHAVU, V7CJL1_PHAVU, V7CNI9_PHAVU -> Mixed, incl. QUIRKY-like, third C2 domain, and Nuclear outer membrane
T2DQ33_PHAVU, V7AWX5_PHAVU, V7BB31_PHAVU, V7BXM1_PHAVU, V7CJL1_PHAVU -> Mixed, incl. Nuclear outer membrane, and BTB/POZ domain
V7ALV4_PHAVU, V7B7Q5_PHAVU, V7BG99_PHAVU, V7C1N7_PHAVU, V7C5B6_PHAVU, V7CK00_PHAVU -> Mixed, incl. Auxin-binding protein, and Pleckstrin homology domain
V7AMZ3_PHAVU, V7ASJ3_PHAVU, V7AXA5_PHAVU, V7AYK5_PHAVU, V7B178_PHAVU, V7BI08_PHAVU, V7BVJ2_PHAVU, V7BVL8_PHAVU, V7C7M3_PHAVU, V7C7P0_PHAVU, V7CLR5_PHAVU, V7CYN8_PHAVU -> Mostly uncharacterized, incl. Pentatricopeptide repeat-containing protein THA8L-like, and Glycosyltransferase BC10-like
V7AMZ3_PHAVU, V7AXA5_PHAVU, V7AYK5_PHAVU, V7C7M3_PHAVU, V7CLR5_PHAVU, V7CYN8_PHAVU -> Mostly uncharacterized, incl. Exonuclease activity
V7AER3_PHAVU, V7C565_PHAVU, V7CA02_PHAVU, V7CDZ9_PHAVU, V7CM16_PHAVU, V7CMH0_PHAVU -> Kelch repeat F-box protein SAGL1-like, and Ribonuclease H-like superfamily
V7AYU7_PHAVU, V7B1I6_PHAVU, V7CLN9_PHAVU, V7CX92_PHAVU, V7CZU9_PHAVU, V7D0V5_PHAVU -> Maestro heat-like repeat-containing protein, and Icosanoid transport
V7AH25_PHAVU, V7AI26_PHAVU, V7AKX2_PHAVU, V7AMY1_PHAVU, V7ARJ4_PHAVU, V7ASS6_PHAVU, V7ATS7_PHAVU, V7AVR8_PHAVU, V7AW41_PHAVU, V7AWV7_PHAVU, V7AWW1_PHAVU, V7B2G2_PHAVU, V7B6N7_PHAVU, V7B6X1_PHAVU, V7B7V8_PHAVU, V7B9S3_PHAVU, V7BF45_PHAVU, V7BMM7_PHAVU, V7BNA1_PHAVU, V7BNJ0_PHAVU, V7BSI1_PHAVU, V7BVV3_PHAVU, V7C2W0_PHAVU, V7C4W6_PHAVU, V7CDJ3_PHAVU, V7CDY9_PHAVU, V7CGK3_PHAVU, V7CMB4_PHAVU, V7CQI6_PHAVU, V7CRT7_PHAVU, V7CWS9_PHAVU, V7CWT9_PHAVU, V7CX05_PHAVU, V7D1E4_PHAVU -> Mixed, incl. FHY3/FAR1 family, and Protein of unknown function DUF1442
V7AI26_PHAVU, V7AKX2_PHAVU, V7AMY1_PHAVU, V7ARJ4_PHAVU, V7ASS6_PHAVU, V7ATS7_PHAVU, V7AVR8_PHAVU, V7AW41_PHAVU, V7AWV7_PHAVU, V7AWW1_PHAVU, V7B6N7_PHAVU, V7B6X1_PHAVU, V7B9S3_PHAVU, V7BF45_PHAVU, V7BMM7_PHAVU, V7BNA1_PHAVU, V7BNJ0_PHAVU, V7BVV3_PHAVU, V7C2W0_PHAVU, V7CDY9_PHAVU, V7CGK3_PHAVU, V7CMB4_PHAVU, V7CQI6_PHAVU, V7CRT7_PHAVU, V7CWS9_PHAVU, V7CWT9_PHAVU, V7D1E4_PHAVU -> Mixed, incl. FHY3/FAR1 family, and Protein of unknown function DUF1442
V7AI26_PHAVU, V7AKX2_PHAVU, V7AMY1_PHAVU, V7ARJ4_PHAVU, V7ASS6_PHAVU, V7ATS7_PHAVU, V7AW41_PHAVU, V7AWV7_PHAVU, V7B6X1_PHAVU, V7B9S3_PHAVU, V7BF45_PHAVU, V7BMM7_PHAVU, V7BNA1_PHAVU, V7BNJ0_PHAVU, V7BVV3_PHAVU, V7C2W0_PHAVU, V7CDY9_PHAVU, V7CGK3_PHAVU, V7CMB4_PHAVU, V7CQI6_PHAVU, V7CRT7_PHAVU, V7CWS9_PHAVU -> Mixed, incl. FHY3/FAR1 family, and Protein of unknown function DUF1442
